Anaplerotic Reactions in Microvirga lotononidis WSM3557
Subsystem of EMBL GEMs Microvirga lotononidis WSM3557, a genome-scale metabolic model of Microvirga lotononidis WSM3557. It holds 7 reactions and 10 genes.
The model file names no subsystems; reactions are grouped by the subsystem or pathway that their identifiers have in BiGG, VMH, KEGG or MetaCyc, so a group may be only a fragment of its pathway.

- Isocitrate -> Glyoxylate + Succinate in the cytosol. Isocitrate lyase (EC 4.1.3.1), encoded by WP_009493604.1.
- Acetyl-CoA + Glyoxylate + H2O -> CoA + H+ + L-Malate in the cytosol. Malate synthase (EC 2.3.3.9), encoded by WP_009763479.1.
- L-Malate + NADP+ -> CO2 + NADPH + Pyruvate in the cytosol. Malic enzyme (NADP) (EC 1.1.1.40), encoded by WP_009763470.1 or WP_009764547.1.
- H2O + Diphosphate -> H+ + 2 Phosphate in the cytosol. Inorganic diphosphatase (EC 3.6.1.1), encoded by WP_009490622.1 or WP_009491024.1 or WP_009764431.1 or WP_009764561.1.
- H2O + Inorganic triphosphate -> H+ + Phosphate + Diphosphate in the cytosol. Inorganic triphosphatase (EC 3.6.1.25), encoded by WP_009491024.1 or WP_009764561.1.
- CO2 + H2O + Phosphoenolpyruvate -> H+ + Oxaloacetate + Phosphate in the cytosol. Phosphoenolpyruvate carboxylase (EC 4.1.1.31), encoded by WP_009493189.1.
- ATP + Oxaloacetate -> ADP + CO2 + Phosphoenolpyruvate in the cytosol. Phosphoenolpyruvate carboxykinase (EC 4.1.1.49), encoded by WP_009490426.1.